A pathway in Rattus norvegicus.

How the pathway is wired:
- rotenone => (rotenolone I, rotenolone II)
- rotenone => 8′-hydroxyrotenone

Also drawn, without a connecting line: Cyp3a62; CYP2C19 (Cyp2c7l1)

Members (2): Cyp3a62, Cyp2c7l1

Compounds: rotenone, rotenolone I, 8′-hydroxyrotenone, rotenolone II

This is the pathway: Rotenone metabolism
Organism: Rattus norvegicus. WikiPathways WP5486.
This pathway was inferred from Homo sapiens pathway WP5486.gpml (WP5486_r135319) with a 100.0% conversion rate.
Classified as: xenobiotic metabolic pathway

Human metabolism of rotenone is mostly happening because of the CYP3A4 and CYP2C19 enzymes, resulting in two 12a-hydroxyrotenone isomers (rotenolone I and rotenolone II) and 8′-hydroxyrotenone.

References:
- Innos J et al. (2021) Using Rotenone to Model Parkinson's Disease in Mice: A Review of the Role of Pharmacokinetics. Chem Res Toxicol. PMID 33961406
- Fukami JI et al. (1967) Metabolism of rotenone in vitro by tissue homogenates from mammals and insects. Science. PMID 4381128
- (1969) Oxidative metabolism of rotenone in mammals, fish, and insects and its relation to selective toxicity Journal of Agricultural and Food Chemistry. DOI 10.1021/jf60166a048
- Caboni P et al. (2004) Rotenone, deguelin, their metabolites, and the rat model of Parkinson's disease. Chem Res Toxicol. PMID 15540952